Type II secretion/Type IV pili in Jeotgalicoccus saudimassiliensis 13MG44

Genome GCF_000756715.1 (Bacilli); 3 of 27 orthologous groups present.

- GspE, Type II secretion system/type IV pilus assembly ATPase GspE/PulE/PilB (COG2804): RZ44_RS03810 (WP_035808678.1, 330 aa)
- GspF, Type II secretion system/type IV pilus membrane platform protein GspF/PulF/PilC (COG1459): RZ44_RS03815 (WP_035808679.1, 351 aa)
- GspO, Type II secretion system/type IV prepilin peptidase GspO/PulO/PilD (COG1989): RZ44_RS03195 (WP_035808418.1, 237 aa)
Not found in this genome: EpsS (COG6003), FimT (COG4970), GspC (COG3031), GspD (COG1450), GspL (COG4972), GspM (COG3166), GspN (COG6001), GspO (COG2165), GspS (COG6002), ComE (COG4796), PulJ (COG4795), PilO (COG3167), FimV (COG3170), PilA (COG4969), PilE (COG4968), PilF (COG3063), PilJ (COG6004), PilT (COG2805), PilV (COG4967), PilW (COG4966), PilX (COG4726), PilY1 (COG3419), PilX2 (COG6006), PilY2 (COG6005)
